RNA processing > messenger ribonucleoparticle (mRNP) export > mRNP remodeling > regulatory factor (LNO1)
Miscanthus sinensis, MapMan bin assignment (PLAZA 5.0)

Identifier: 16.10.3.3
Parent bin: RNA processing > messenger ribonucleoparticle (mRNP) export > mRNP remodeling

Genes assigned to this bin (5):
- Misin02G433200
- Misin02G433300
- Misin03G364700
- Misin04G399500
- Misin02G433400
